Organism: Aquisalibacillus elongatus. Proteins placed by automatic annotation (unreviewed entries).

Sub-pathway: S-adenosyl-L-methionine from L-methionine
Step 1 of 1: methionine adenosyltransferase (EC 2.5.1.6). Genes: metK (EDC24_2698, A0A3N5AYX4)
  L-methionine + ATP + H2O = S-adenosyl-L-methionine + phosphate + diphosphate [RHEA:21080]

Pathway: S-adenosyl-L-methionine biosynthesis (amino-acid biosynthesis) in Aquisalibacillus elongatus.
